Pentose phosphate pathway in Litorivicinus lipolyticus

Class: Carbohydrate degradation. Proteins placed by automatic annotation (unreviewed entries).

Sub-pathway: D-ribose 5-phosphate from D-ribulose 5-phosphate (non-oxidative stage)
Step 1 of 1: ribose-5-phosphate isomerase (EC 5.3.1.6). Genes: rpiA (GH975_01435, A0A5Q2QE53)
  aldehydo-D-ribose 5-phosphate = D-ribulose 5-phosphate [RHEA:14657]

Sub-pathway: D-glyceraldehyde 3-phosphate and beta-D-fructose 6-phosphate from D-ribose 5-phosphate and D-xylulose 5-phosphate (non-oxidative stage)
Step 2 of 3: transaldolase (EC 2.2.1.2). Genes: tal (GH975_08190, A0A5Q2QFD4)
  D-sedoheptulose 7-phosphate + D-glyceraldehyde 3-phosphate = D-erythrose 4-phosphate + beta-D-fructose 6-phosphate [RHEA:17053]

Sub-pathway: D-ribulose 5-phosphate from D-glucose 6-phosphate (oxidative stage)
Step 1 of 3: glucose-6-phosphate dehydrogenase (NADP(+)) (EC 1.1.1.49); glucose-6-phosphate dehydrogenase [NAD(P)(+)] (EC 1.1.1.363). Genes: zwf (GH975_00085, A0A5Q2QAQ3)
  D-glucose 6-phosphate + NADP(+) = 6-phospho-D-glucono-1,5-lactone + NADPH + H(+) [RHEA:15841]
Step 2 of 3: 6-phosphogluconolactonase (EC 3.1.1.31). Genes: pgl (GH975_00080, A0A5Q2QAF8)
  6-phospho-D-glucono-1,5-lactone + H2O = 6-phospho-D-gluconate + H(+) [RHEA:12556]
